Tubal3
Organism: Mus musculus (translated from human by orthology)
Evidence: text mining, prediction, high-throughput screens or automatic expansion of pathway diagrams; not curated as such by hand
Identifier: Q3UX10
Protein name: Tubulin alpha chain-like 3

Text-mined or predicted regulation:
- Transcription factors without a cited paper, each regulates transcription of Tubal3: Ctcf, E2f1, Egr1, Fos [PAZAR, DoRothEA confidence D]